Base excision repair - Brevibacterium luteolum
KEGG pathway blut03410
Organism: Brevibacterium luteolum (Prokaryotes > Bacteria > Actinomycetota > Brevibacterium)
Projected from a reference pathway through KEGG orthologs, so not all of it need apply to this organism.
Class: Genetic Information Processing > Replication and repair

Genes:
  nth (EW640_13400): endonuclease III [K10773; EC 3.2.2.-, 4.2.99.18]
  EW640_07875: uracil-DNA glycosylase [K03648; EC 3.2.2.27]
  EW640_13840: A/G-specific adenine glycosylase [K03575; EC 3.2.2.31]
  EW640_02355: DNA-3-methyladenine glycosylase [K03652; EC 3.2.2.21]
  mutM (EW640_00720): bifunctional DNA-formamidopyrimidine glycosylase/DNA-(apurinic or apyrimidinic site) lyase [K10563; EC 3.2.2.23, 4.2.99.18]
  EW640_04030: DNA-3-methyladenine glycosylase I [K01246; EC 3.2.2.20]
  EW640_06855: mismatch-specific DNA-glycosylase [K03649; EC 3.2.2.28]
  EW640_05295: uracil-DNA glycosylase [K21929; EC 3.2.2.27]
  xth (EW640_08980): exodeoxyribonuclease III [K01142; EC 3.1.11.2]
  xth (EW640_14595): exodeoxyribonuclease III [K01142; EC 3.1.11.2]
  polA (EW640_03015): DNA polymerase I [K02335; EC 2.7.7.7]
  ligA (EW640_00285): NAD-dependent DNA ligase LigA [K01972; EC 6.5.1.2]
